L-valine degradation in Pseudidiomarina atlantica

Class: Amino-acid degradation. Proteins placed by automatic annotation (unreviewed entries).

Member: 3-hydroxyisobutyrate dehydrogenase (EC 1.1.1.31). Genes: IDAT_00235 (A0A094IUP0)
  3-hydroxy-2-methylpropanoate + NAD(+) = 2-methyl-3-oxopropanoate + NADH + H(+) [RHEA:17681]
